Terpenoid backbone biosynthesis in Aeromonas bestiarum
Subsystem of Aeromonas_bestiarum_S23_bc23_testmultiplegenomes (TheMEMOLab/SalmonMicrobialGenomeAtlas_SMGA), a genome-scale metabolic model of Aeromonas bestiarum. It holds 10 reactions and 7 genes.
The model file names no subsystems; reactions are grouped by the subsystem or pathway that their identifiers have in BiGG, VMH, KEGG or MetaCyc, so a group may be only a fragment of its pathway.

1. CTP 2 C Methyl D erythritol 4 phosphate cytidylyltransferase, EC 2.7.7.60
   CTP + 2-C-methyl-D-erythritol 4-phosphate => Diphosphate + 4-(cytidine 5'-diphospho)-2-C-methyl-D-erythritol  (cytosol)
   Genes: Aeromonas_bestiarum_S23_bc23__testmultiplegenomes.RAST.CDS.2894

2. ATP 4 Cytidine 5 diphospho 2 C methyl D erythritol 2 phosphotransferase, EC 2.7.1.148
   ATP + 4-(cytidine 5'-diphospho)-2-C-methyl-D-erythritol => H+ + ADP + 2-phospho-4-(cytidine 5'-diphospho)-2-C-methyl-D-erythritol  (cytosol)
   Genes: Aeromonas_bestiarum_S23_bc23__testmultiplegenomes.RAST.CDS.372

3. 2 Phospho 4 cytidine 5 diphospho 2 C methyl D erythritol CMP lyase cyclizing, EC 4.6.1.12
   2-phospho-4-(cytidine 5'-diphospho)-2-C-methyl-D-erythritol <=> CMP + 2-C-methyl-D-erythritol 2,4-cyclodiphosphate  (cytosol)
   Genes: Aeromonas_bestiarum_S23_bc23__testmultiplegenomes.RAST.CDS.2893

4. 1 Deoxy D xylulose 5 phosphate isomeroreductase, EC 1.1.1.267
   NADP+ + 2-C-methyl-D-erythritol 4-phosphate <=> H+ + NADPH + 1-deoxy-D-xylulose 5-phosphate  (cytosol)
   Genes: Aeromonas_bestiarum_S23_bc23__testmultiplegenomes.RAST.CDS.2490

5. isopentenyl diphosphate NADP plus oxidoreductase, EC 1.17.1.2
   H+ + NADPH + 1-hydroxy-2-methyl-2-(E)-butenyl 4-diphosphate => H2O + NADP+ + Isopentenyl diphosphate  (cytosol)
   Genes: Aeromonas_bestiarum_S23_bc23__testmultiplegenomes.RAST.CDS.3038

6. GPPSYN RXN, EC 2.5.1.1
   Isopentenyl diphosphate + Dimethylallyl diphosphate => H+ + Diphosphate + Geranyl diphosphate  (cytosol)
   Genes: unknown gene

7. Geranyl diphosphate isopentenyl diphosphate geranyltrans transferase, EC 2.5.1.10
   Isopentenyl diphosphate + Geranyl diphosphate => H+ + Diphosphate + Farnesyl diphosphate  (cytosol)
   Genes: Aeromonas_bestiarum_S23_bc23__testmultiplegenomes.RAST.CDS.215

8. 2E 6E farnesyl diphosphate isopentenyl diphosphate farnesyltranstransferase adding 5 isopentenyl units, EC 2.5.1.90
   5 Isopentenyl diphosphate + Farnesyl diphosphate => 5 H+ + 5 Diphosphate + All-trans-Octaprenyl diphosphate  (cytosol)
   Genes: Aeromonas_bestiarum_S23_bc23__testmultiplegenomes.RAST.CDS.2787

9. 2E 6E farnesyl diphosphate isopentenyl diphosphate cistransferase adding 8 isopentenyl units, EC 2.5.1.31
   7 Isopentenyl diphosphate + Trans,trans,cis-Geranylgeranyl diphosphate => 7 H+ + 7 Diphosphate + Undecaprenyl diphosphate  (cytosol)
   Genes: unknown gene

10. R08210, EC 1.17.1.2
   H+ + NADH + 1-hydroxy-2-methyl-2-(E)-butenyl 4-diphosphate => H2O + NAD+ + Dimethylallyl diphosphate  (cytosol)
   Genes: Aeromonas_bestiarum_S23_bc23__testmultiplegenomes.RAST.CDS.3038

Genes: Aeromonas_bestiarum_S23_bc23__testmultiplegenomes.RAST.CDS.215, Aeromonas_bestiarum_S23_bc23__testmultiplegenomes.RAST.CDS.2894, Aeromonas_bestiarum_S23_bc23__testmultiplegenomes.RAST.CDS.372, Aeromonas_bestiarum_S23_bc23__testmultiplegenomes.RAST.CDS.2893, Aeromonas_bestiarum_S23_bc23__testmultiplegenomes.RAST.CDS.2490, Aeromonas_bestiarum_S23_bc23__testmultiplegenomes.RAST.CDS.3038, Aeromonas_bestiarum_S23_bc23__testmultiplegenomes.RAST.CDS.2787